Dimethylallyl diphosphate biosynthesis in Probosciger aterrimus

Class: Isoprenoid biosynthesis. Proteins placed by automatic annotation (unreviewed entries).

Sub-pathway: dimethylallyl diphosphate from isopentenyl diphosphate
Step 1 of 1: isopentenyl-diphosphate Delta-isomerase (EC 5.3.3.2). Genes: Idi1 (PROATE_R09681, A0A7K5FIH9)
  isopentenyl diphosphate = dimethylallyl diphosphate [RHEA:23284]
